# Predicted complex FAM222A-MAB21L1-MEIS1-MEIS2 and others
Organism: Homo sapiens
Complex Portal accession: CPX-16623

Components:
- MEIS1 (Homeobox protein Meis1, UniProt O00470)
- MEIS2 (Homeobox protein Meis2, UniProt O14770)
- MAB21L1 (Putative nucleotidyltransferase MAB21L1, UniProt Q13394)
- FAM222A (Protein FAM222A, UniProt Q5U5X8)
- MEIS3 (Homeobox protein Meis3, UniProt Q99687)
- PBX4 (Pre-B-cell leukemia transcription factor 4, UniProt Q9BYU1)

hu.MAP: huMAP3_08791.1
Evidence: machine learning method evidence used in automatic assertion (ECO:0008004)